Organism: Actinomyces ruminicola. Proteins placed by automatic annotation (unreviewed entries).

Sub-pathway: (S)-malate from fumarate
Step 1 of 1: fumarate hydratase (EC 4.2.1.2). Genes: fumC (SAMN05216355_1224, A0A1H0F3Z5)
  (S)-malate = fumarate + H2O [RHEA:12460]

Sub-pathway: isocitrate from oxaloacetate
Step 1 of 2: citrate synthase (unknown stereospecificity) (EC 2.3.3.16); citrate (Si)-synthase (EC 2.3.3.1). Genes: SAMN05216355_1103 (A0A1H0DBZ6)
  oxaloacetate + acetyl-CoA + H2O = citrate + CoA + H(+) [RHEA:16845]
Step 2 of 2: aconitate hydratase (EC 4.2.1.3). Genes: SAMN05216355_10976 (A0A1H0D7V8)
  citrate = D-threo-isocitrate [RHEA:10336]

Pathway: tricarboxylic acid cycle (carbohydrate metabolism) in Actinomyces ruminicola.
